Organism: Arabidopsis thaliana
Source: MapMan bin assignment (MapMan store resource 532)

Genes assigned to this bin (2):
- GTG1 (GPCR-type G protein 1)
- GTG2 (GPCR-type G protein 2)

MapMan bin: Phytohormone action > abscisic acid > perception and signalling > receptor activities > plasma membrane-localized receptor (GTG)
Identifier: 11.1.2.1.4
Parent bin: Phytohormone action > abscisic acid > perception and signalling > receptor activities
